GMP biosynthesis in Achromobacter agilis

Class: Purine metabolism. Proteins placed by automatic annotation (unreviewed entries).

Sub-pathway: GMP from XMP (L-Gln route)
Step 1 of 1: GMP synthase (glutamine-hydrolyzing) (EC 6.3.5.2). Genes: guaA_2 (AGI3411_03161, A0A446CI52)
  XMP + L-glutamine + ATP + H2O = GMP + L-glutamate + AMP + diphosphate + 2 H(+) [RHEA:11680]
